UDP-N-acetyl-alpha-D-glucosamine biosynthesis in Desulfofundulus thermosubterraneus DSM 16057

Class: Nucleotide-sugar biosynthesis. Proteins placed by automatic annotation (unreviewed entries).

Sub-pathway: UDP-N-acetyl-alpha-D-glucosamine from N-acetyl-alpha-D-glucosamine 1-phosphate
Step 1 of 1: UDP-N-acetylglucosamine diphosphorylase (EC 2.7.7.23); glucosamine-1-phosphate N-acetyltransferase (EC 2.3.1.157). Genes: glmU (SAMN02745219_00762, A0A1M6CUI8)
  N-acetyl-alpha-D-glucosamine 1-phosphate + UTP + H(+) = UDP-N-acetyl-alpha-D-glucosamine + diphosphate [RHEA:13509]
  alpha-D-glucosamine 1-phosphate + acetyl-CoA = N-acetyl-alpha-D-glucosamine 1-phosphate + CoA + H(+) [RHEA:13725]
